Lipopolysaccharide biosynthesis - Sulfurovum sp. NBC37-1
KEGG pathway sun00540
Organism: Sulfurovum sp. NBC37-1 (Prokaryotes > Bacteria > Campylobacterota > Sulfurovum)
Projected from a reference pathway through KEGG orthologs, so not all of it need apply to this organism.
Class: Metabolism > Glycan biosynthesis and metabolism

Lipopolysaccharide (LPS) is the major component of the outer membrane of Gram-negative bacteria consisting of three domains: a hydrophobic anchor called lipid A, a non-repeating core oligosaccharide (OS) and a repetitive glycan polymer called O-antigen or O-polysaccharide (O-PS). The enzymes for the biosynthesis of lipid A are well conserved among Gram-negative bacterial species. The core OS connecting lipid A with O-antigen is divided into inner and outer parts. Five core types, K-12 and R1-R4, are identified in Escherichia coli, with the common inner part composed of Kdo (ketodeoxyoctulosonic acid) and Hep (heptose) residues and the outer part made of various sugar residues. O-antigen is the most variable part used for serotyping of pathogenic Escherichia coli, where about 170 types are known. All three domains are involved in toxicity, pathogenicity, antimicrobial resistance and other activities.

## KDO2-lipid A biosynthesis, Raetz pathway, LpxL-LpxM type (module M00060, partly present)
(1) UDP-N-acetyl-alpha-D-glucosamine => UDP-3-O-(3-hydroxytetradecanoyl)-N-acetylglucosamine. (3R)-3-Hydroxytetradecanoyl-[acyl-carrier protein] + UDP-N-acetyl-alpha-D-glucosamine <=> Acyl-carrier protein + UDP-3-O-(3-hydroxytetradecanoyl)-N-acetylglucosamine (R04567, EC 2.3.1.129). Catalysed by UDP-N-acetylglucosamine acyltransferase: lpxA (SUN_1111).
(2) UDP-3-O-(3-hydroxytetradecanoyl)-N-acetylglucosamine => UDP-3-O-(3-hydroxytetradecanoyl)-D-glucosamine. UDP-3-O-(3-hydroxytetradecanoyl)-N-acetylglucosamine + H2O <=> UDP-3-O-(3-hydroxytetradecanoyl)-D-glucosamine + Acetate (R04587, EC 3.5.1.108). Catalysed by UDP-3-O-[3-hydroxymyristoyl] N-acetylglucosamine deacetylase: SUN_1975.
(3) UDP-3-O-(3-hydroxytetradecanoyl)-D-glucosamine => UDP-2,3-bis(3-hydroxytetradecanoyl)glucosamine. UDP-3-O-(3-hydroxytetradecanoyl)-D-glucosamine + (3R)-3-Hydroxytetradecanoyl-[acyl-carrier protein] <=> UDP-2,3-bis(3-hydroxytetradecanoyl)glucosamine + Acyl-carrier protein (R04550, EC 2.3.1.191). Catalysed by UDP-3-O-[3-hydroxymyristoyl] glucosamine N-acyltransferase: lpxD (SUN_1821).
(4) UDP-2,3-bis(3-hydroxytetradecanoyl)glucosamine => Lipid X. UDP-2,3-bis(3-hydroxytetradecanoyl)glucosamine + H2O <=> UMP + Lipid X (R04549, EC 3.6.1.54). Catalysed by UDP-2,3-diacylglucosamine hydrolase: SUN_1300.
(5) UDP-2,3-bis(3-hydroxytetradecanoyl)glucosamine + Lipid X => Lipid A disaccharide. UDP-2,3-bis(3-hydroxytetradecanoyl)glucosamine + Lipid X <=> UDP + Lipid A disaccharide (R04606, EC 2.4.1.182). Catalysed by lipid-A-disaccharide synthase: lpxB (SUN_1114).
(6) Lipid A disaccharide => 2,3,2'3'-Tetrakis(3-hydroxytetradecanoyl)-D-glucosaminyl-1,6-beta-D-glucosamine 1,4'-bisphosphate. ATP + Lipid A disaccharide <=> ADP + 2,3,2'3'-Tetrakis(3-hydroxytetradecanoyl)-D-glucosaminyl-1,6-beta-D-glucosamine 1,4'-bisphosphate (R04657, EC 2.7.1.130). Catalysed by tetraacyldisaccharide 4'-kinase: SUN_1629.
(7) 2,3,2'3'-Tetrakis(3-hydroxytetradecanoyl)-D-glucosaminyl-1,6-beta-D-glucosamine 1,4'-bisphosphate => 3-Deoxy-D-manno-octulosonyl-lipid IV(A). 2,3,2'3'-Tetrakis(3-hydroxytetradecanoyl)-D-glucosaminyl-1,6-beta-D-glucosamine 1,4'-bisphosphate + CMP-3-deoxy-D-manno-octulosonate <=> 3-Deoxy-D-manno-octulosonyl-lipid IV(A) + CMP (R04658, EC 2.4.99.12). Catalysed by 3-deoxy-D-manno-octulosonic-acid transferase: kdtA (SUN_0362).
(8) 3-Deoxy-D-manno-octulosonyl-lipid IV(A) => KDO2-lipid IVA. 3-Deoxy-D-manno-octulosonyl-lipid IV(A) + CMP-3-deoxy-D-manno-octulosonate <=> KDO2-lipid IVA + CMP (R05074, EC 2.4.99.13). Catalysed by 3-deoxy-D-manno-octulosonic-acid transferase: kdtA.
(9) KDO2-lipid IVA => Lauroyl-KDO2-lipid IV(A). Dodecanoyl-[acyl-carrier protein] + KDO2-lipid IVA <=> Lauroyl-KDO2-lipid IV(A) + Acyl-carrier protein (R05146, EC 2.3.1.241). Catalysed by Kdo2-lipid IVA lauroyltransferase/acyltransferase: SUN_1945.
(10) Lauroyl-KDO2-lipid IV(A) => KDO2-lipid A. Reaction R05075. No gene is listed for this step.

## Further reactions
  4'-Dephosphorylated 1-PEtN-KDO-lipid A => H. pylori KDO-lipid A. 4'-Dephosphorylated 1-PEtN-KDO-lipid A + H2O <=> H. pylori KDO-lipid A + (R)-3-(Tetradecanoyloxy)hexadecanoic acid (R12204, EC 3.1.1.-). Catalysed by lipid A 3-O-deacylase: SUN_0271.
  KDO2-lipid A => PEtN-KDO2-lipid A. Phosphatidylethanolamine + KDO2-lipid A <=> 1,2-Diacyl-sn-glycerol + PEtN-KDO2-lipid A (R11204, EC 2.7.8.42). Catalysed by KDO II ethanolaminephosphotransferase: SUN_1948.
  KDO2-lipid A => 3'-O-Deacylated KDO2-lipid A. KDO2-lipid A + H2O <=> 3'-O-Deacylated KDO2-lipid A + (R)-3-(Tetradecanoyloxy)tetradecanoic acid (R12196, EC 3.1.1.-). Catalysed by lipid A 3-O-deacylase: SUN_0271.
  Octadecanoyl-[acyl-carrier protein] + H. pylori KDO2-lipid IVA <=> Stearoyl-KDO2-lipid IVA + Acyl-carrier protein (R12193, EC 2.3.1.-). Catalysed by Kdo2-lipid IVA lauroyltransferase/acyltransferase: SUN_1945.
  3-Deoxy-D-manno-octulosonyl-lipid IV(A) + CMP-3-deoxy-D-manno-octulosonate <=> Di[3-deoxy-D-manno-octulosonyl]-lipid IV(A) + CMP (R06285, EC 2.4.99.13). Catalysed by 3-deoxy-D-manno-octulosonic-acid transferase: kdtA.

## Other genes on the map
  SUN_1947: conserved hypothetical protein [K02847; EC 2.4.99.26]

## Compounds on the reference map, across all species
UDP-N-acetyl-alpha-D-glucosamine; Acyl-carrier protein; 3-Deoxy-D-manno-octulosonate; Octadecanoyl-[acyl-carrier protein]; CMP-3-deoxy-D-manno-octulosonate; UDP-2,3-bis(3-hydroxytetradecanoyl)glucosamine; UDP-3-O-(3-hydroxytetradecanoyl)-N-acetylglucosamine; Lipid X; 2,3,2'3'-Tetrakis(3-hydroxytetradecanoyl)-D-glucosaminyl-1,6-beta-D-glucosamine 1,4'-bisphosphate; Lipid A disaccharide; Dodecanoyl-[acyl-carrier protein]; Tetradecanoyl-[acp]; UDP-3-O-(3-hydroxytetradecanoyl)-D-glucosamine; 3-Deoxy-D-manno-octulosonyl-lipid IV(A); KDO2-lipid IVA; KDO2-lipid A; Lauroyl-KDO2-lipid IV(A); ADP-L-glycero-beta-D-manno-heptose; Undecaprenyl phosphate alpha-L-Ara4N; 4-O-Phospho-alpha-Kdo-(2->6)-lipid IVA; Lipid IIA; alpha-Kdo-(2->4)-alpha-Kdo-(2->6)-[4-P-L-Ara4N]-lipid A; (9Z)-Hexadec-9-enoyl-KDO2-lipid IV(A); KDO2-lipid A 1-diphosphate; PEtN-KDO2-lipid A; KDO2-lipid A 1-(2-aminoethyl diphosphate); KDO2-lipid A 1,4'-bis(2-aminoethyl diphosphate); Lipid IVB; Deacyl-lipid IVB; Deacyl-lipid IVA; H. pylori KDO2-lipid A; Palmitoleoyl-myristoyl-KDO2-lipid A; 3'-O-Deacylated KDO2-lipid A; C16-KDO2-lipid A; 1-Dephospho-KDO2-lipid A; 1-PEtN-KDO2-lipid A; 1-PEtN-KDO-lipid A; 4'-Dephosphorylated 1-PEtN-KDO-lipid A; H. pylori KDO-lipid A; Stearoyl-KDO2-lipid IVA; Lipid IIB; (S)-2-Hydroxymyristate-modified lipid A; H. pylori KDO2-lipid IVA

## Related pathways
  Amino sugar and nucleotide sugar metabolism; Biosynthesis of various nucleotide sugars
